Organism: Cenchrus purpureus
Source: MapMan bin assignment (PLAZA 5.0)

Genes assigned to this bin (2):
- GWHGAORA021395
- GWHGAORA063134

MapMan bin: External stimuli response > pathogen > pattern-triggered immunity (PTI) network > bacterial elicitor response > FLS2-BAK1 flagellin receptor complex > flagellin receptor protein kinase component (FLS2)
Identifier: 26.9.1.1.1.1
Parent bin: External stimuli response > pathogen > pattern-triggered immunity (PTI) network > bacterial elicitor response > FLS2-BAK1 flagellin receptor complex
